Gut microbiome atlas model msp_2054: Alanine, aspartate and glutamate metabolism
Organism: unclassified Ruminococcaceae (metagenomic species pangenome msp_2054)
10 reactions.
The model file names no subsystems; reactions are grouped by the subsystem or pathway that their identifiers have in BiGG, VMH, KEGG or MetaCyc, so a group may be only a fragment of its pathway.

1. L-Glutamate:NADP+ oxidoreductase (deaminating), EC 1.4.1.3, 1.4.1.4
   NADPH + NH3 + 2-Oxoglutarate + H+ → H2O + NADP + L-Glutamate  (cytosol)

2. L-Glutamate:ammonia ligase (ADP-forming), EC 6.3.1.2
   ATP + NH3 + L-Glutamate → ADP + Phosphate + L-Glutamine + H+  (cytosol)

3. L-Glutamate:NADP+ oxidoreductase (transaminating), EC 1.4.1.13
   NADPH + 2-Oxoglutarate + L-Glutamine + H+ → NADP + 2 L-Glutamate  (cytosol)

4. 4-Aminobutanoate:2-oxoglutarate aminotransferase, EC 2.6.1.19
   2-Oxoglutarate + GABA ⇌ L-Glutamate + 4-Oxobutanoate  (cytosol)

5. L-Glutamine amidohydrolase, EC 3.5.1.2, 3.5.1.38, 6.3.5.5
   H2O + L-Glutamine → NH3 + L-Glutamate  (cytosol)

6. L-aspartate:L-glutamine amido-ligase (AMP-forming), EC 6.3.5.4
   H2O + ATP + L-Aspartate + L-Glutamine → PPi + AMP + L-Glutamate + L-Asparagine  (cytosol)

7. L-Glutamine:D-fructose-6-phosphate aminotransferase (hexose, EC 2.6.1.16
   L-Glutamine + D-fructose-6-phosphate → L-Glutamate + D-Glucosamine phosphate  (cytosol)

8. L-Aspartic acid:oxygen oxidoreductase (deaminating), EC 1.4.3.2, 1.4.3.16
   H2O + O2 + L-Aspartate → NH3 + H2O2 + Oxaloacetate  (cytosol)

9. L-Citrulline:L-aspartate ligase (AMP-forming), EC 6.3.4.5
   ATP + L-Aspartate + Citrulline ⇌ PPi + AMP + L-Argininosuccinate  (cytosol)

10. N-(L-Argininosuccinate) arginie-lyase, EC 4.3.2.1
   L-Argininosuccinate → L-Arginine + Fumarate  (cytosol)